1,6-anhydro-N-acetylmuramate degradation in Marilutibacter maris

Class: Amino-sugar metabolism. Proteins placed by automatic annotation (unreviewed entries).

Member: anhydro-N-acetylmuramic acid kinase (EC 2.7.1.170). Genes: anmK (C9I47_3070, A0A2U9TCY9)
  1,6-anhydro-N-acetyl-beta-muramate + ATP + H2O = N-acetyl-D-muramate 6-phosphate + ADP + H(+) [RHEA:24952]
